Corynebacterium-Pseudopelargi (paromita98/RECONSTRUCTION-OF-GENOME-SCALE-METABOLIC-MODEL): poly(3-O-beta-D-glucopyranosyl-N-acetylgalactosamine 1-phosphate) wall teichoic acid biosynthesis
Organism: Corynebacterium pseudopelargi
4 reactions and 4 genes.

1. ATP phosphohydrolase (protein-secreting) (rxn00062_c0), EC 7.1.2.2, 3.6.3.14
   H2O + ATP → Phosphate + H+ + ADP  (cytosol)
   Genes: (NZ_CP033898_1_1429421_1428003 and NZ_CP033898_1_1432111_1430486) or NZ_CP033898_1_1505048_1508482 or NZ_CP033898_1_430464_431228

2. UDP-N-acetyl-D-glucosamine 2-epimerase (rxn00292_c0), EC 5.1.3.14
   H2O + UDP-N-acetylglucosamine → UDP + N-Acetyl-D-mannosamine  (cytosol)

3. UDP-N-acetyl-D-glucosamine 2-epimerase (rxn00297_c0), EC 5.1.3.14
   UDP-N-acetylglucosamine ⇌ UDP-N-acetyl-D-mannosamine  (cytosol)

4. N-acetyl-D-mannosamine N-acetylmannosaminohydrolase (rxn01953_c0), EC 5.1.3.14
   H2O + UDP-N-acetyl-D-mannosamine → UDP + N-Acetyl-D-mannosamine  (cytosol)

Genes: NZ_CP033898_1_1429421_1428003, NZ_CP033898_1_1432111_1430486, NZ_CP033898_1_1505048_1508482, NZ_CP033898_1_430464_431228